Citrate cycle (TCA cycle) in Lelliottia amnigena
Subsystem of Lelliottia_amnigena_S28_bc28_testmultiplegenomes (TheMEMOLab/SalmonMicrobialGenomeAtlas_SMGA), a genome-scale metabolic model of Lelliottia amnigena. It holds 11 reactions and 13 genes.
The model file names no subsystems; reactions are grouped by the subsystem or pathway that their identifiers have in BiGG, VMH, KEGG or MetaCyc, so a group may be only a fragment of its pathway.

- Nicotinamide adenine dinucleotide + L-Malate <=> H+ + Nicotinamide adenine dinucleotide - reduced + Oxaloacetate in the cytosol. S malate NAD plus oxidoreductase (EC 1.1.1.299, 1.1.1.37), encoded by Lelliottia_amnigena_S28_bc28__testmultiplegenomes.RAST.CDS.2847.
- H2O + Acetyl-CoA + Oxaloacetate => H+ + Coenzyme A + Citrate in the cytosol. acetyl CoA oxaloacetate C acetyltransferase thioester hydrolysing (EC 2.3.3.1, 2.3.3.16, 2.3.3.3), encoded by Lelliottia_amnigena_S28_bc28__testmultiplegenomes.RAST.CDS.1017.
- Citrate <=> H2O + Cis-Aconitate in the cytosol. citrate hydro lyase cis aconitate forming (EC 4.2.1.3, 4.2.1.4), encoded by Lelliottia_amnigena_S28_bc28__testmultiplegenomes.RAST.CDS.4523 or Lelliottia_amnigena_S28_bc28__testmultiplegenomes.RAST.CDS.1540.
- Isocitrate <=> H2O + Cis-Aconitate in the cytosol. isocitrate hydro lyase cis aconitate forming (EC 4.2.1.3), encoded by Lelliottia_amnigena_S28_bc28__testmultiplegenomes.RAST.CDS.4523 or Lelliottia_amnigena_S28_bc28__testmultiplegenomes.RAST.CDS.1540.
- ATP + Coenzyme A + Succinate <=> ADP + Phosphate + Succinyl-CoA in the cytosol. Succinate CoA ligase ADP forming (EC 6.2.1.5), encoded by Lelliottia_amnigena_S28_bc28__testmultiplegenomes.RAST.CDS.1008 and Lelliottia_amnigena_S28_bc28__testmultiplegenomes.RAST.CDS.1007.
- Succinyl-CoA + Dihydrolipoamide <=> Coenzyme A + S-Succinyldihydrolipoamide in the cytosol. succinyl CoA enzyme N6 dihydrolipoyllysine S succinyltransferase (EC 2.3.1.61), encoded by Lelliottia_amnigena_S28_bc28__testmultiplegenomes.RAST.CDS.1009.
- 3-Carboxy-1-hydroxypropyl-ThPP + Lipoamide <=> Thiamine diphosphate + S-Succinyldihydrolipoamide in the cytosol. R03316 (EC 1.2.4.2), encoded by Lelliottia_amnigena_S28_bc28__testmultiplegenomes.RAST.CDS.1010 or Lelliottia_amnigena_S28_bc28__testmultiplegenomes.RAST.CDS.1011.
- H+ + Thiamine diphosphate + 2-Oxoglutarate => CO2 + 3-Carboxy-1-hydroxypropyl-ThPP in the cytosol. R00621 (EC 1.2.4.2), encoded by Lelliottia_amnigena_S28_bc28__testmultiplegenomes.RAST.CDS.1010 or Lelliottia_amnigena_S28_bc28__testmultiplegenomes.RAST.CDS.1011.
- L-Malate <=> H2O + Fumarate in the cytosol. S malate hydro lyase fumarate forming (EC 4.2.1.2), encoded by Lelliottia_amnigena_S28_bc28__testmultiplegenomes.RAST.CDS.4135 or Lelliottia_amnigena_S28_bc28__testmultiplegenomes.RAST.CDS.334 or Lelliottia_amnigena_S28_bc28__testmultiplegenomes.RAST.CDS.335.
- Nicotinamide adenine dinucleotide phosphate + Isocitrate <=> H+ + Nicotinamide adenine dinucleotide phosphate - reduced + Oxalatosuccinate(3-) in the cytosol. Isocitrate NADP plus oxidoreductase (EC 1.1.1.42), encoded by Lelliottia_amnigena_S28_bc28__testmultiplegenomes.RAST.CDS.577.
- H+ + Oxalatosuccinate(3-) => CO2 + 2-Oxoglutarate in the cytosol. oxalosuccinate carboxy lyase 2 oxoglutarate forming (EC 1.1.1.42, 4.1.1.-), encoded by Lelliottia_amnigena_S28_bc28__testmultiplegenomes.RAST.CDS.577.

Genes: Lelliottia_amnigena_S28_bc28__testmultiplegenomes.RAST.CDS.577, Lelliottia_amnigena_S28_bc28__testmultiplegenomes.RAST.CDS.2847, Lelliottia_amnigena_S28_bc28__testmultiplegenomes.RAST.CDS.1017, Lelliottia_amnigena_S28_bc28__testmultiplegenomes.RAST.CDS.1008, Lelliottia_amnigena_S28_bc28__testmultiplegenomes.RAST.CDS.1007, Lelliottia_amnigena_S28_bc28__testmultiplegenomes.RAST.CDS.1010, Lelliottia_amnigena_S28_bc28__testmultiplegenomes.RAST.CDS.1011, Lelliottia_amnigena_S28_bc28__testmultiplegenomes.RAST.CDS.4135, Lelliottia_amnigena_S28_bc28__testmultiplegenomes.RAST.CDS.334, Lelliottia_amnigena_S28_bc28__testmultiplegenomes.RAST.CDS.335, Lelliottia_amnigena_S28_bc28__testmultiplegenomes.RAST.CDS.4523, Lelliottia_amnigena_S28_bc28__testmultiplegenomes.RAST.CDS.1540, Lelliottia_amnigena_S28_bc28__testmultiplegenomes.RAST.CDS.1009